CDP-diacylglycerol biosynthesis I

Organism: Phaseolus vulgaris
Source: CommonbeanCyc enzyme list, placed on PMN pathways by enzyme name (computationally predicted pathway/genome database)

Reaction steps:
1. glycerone phosphate + NAD(P)H + H+ => sn-glycerol 3-phosphate + NAD(P)+ (EC 1.1.1.94; GLYC3PDEHYDROGBIOSYN-RXN)
   no enzyme is linked to this step in the database
2. an acyl-CoA + sn-glycerol 3-phosphate => a 2-lysophosphatidate + coenzyme A (EC 2.3.1.15; RXN-1381)
   enzyme: acyl-CoA:sn-glycerol-3-phosphate 1-O-acyltransferase, encoded by Phvul.007G212600, Phvul.008G169400, Phvul.007G233600, Phvul.003G022900, Phvul.002G136600, Phvul.002G178901, Phvul.002G191600, Phvul.002G192901, Phvul.002G192000, Phvul.002G192600, Phvul.008G169500, Phvul.008G192000, Phvul.008G106700, Phvul.010G004650, Phvul.008G191600, Phvul.006G033100
3. an acyl-CoA + a 2-lysophosphatidate => a phosphatidate + coenzyme A (EC 2.3.1.51; RXN-1623)
   enzyme: acyl-CoA:1-acyl-sn-glycerol-3-phosphate 2-O-acyltransferase, encoded by Phvul.007G037000, Phvul.007G255300, Phvul.L001633, Phvul.L009443, Phvul.001G136600, Phvul.001G016800, Phvul.009G014600, Phvul.001G009400, Phvul.011G047600
4. CTP + a phosphatidate + H+ => a CDP-diacylglycerol + diphosphate (EC 2.7.7.41; CDPDIGLYSYN-RXN)
   enzyme: CTP:phosphatidate cytidyltransferase, encoded by Phvul.010G071530, Phvul.002G188100, Phvul.008G272500, Phvul.006G076100

Genes (29): Phvul.007G212600, Phvul.008G169400, Phvul.007G233600, Phvul.003G022900, Phvul.002G136600, Phvul.002G178901, Phvul.002G191600, Phvul.002G192901, Phvul.002G192000, Phvul.002G192600, Phvul.008G169500, Phvul.008G192000, Phvul.008G106700, Phvul.010G004650, Phvul.008G191600, Phvul.006G033100, Phvul.007G037000, Phvul.007G255300, Phvul.L001633, Phvul.L009443, Phvul.001G136600, Phvul.001G016800, Phvul.009G014600, Phvul.001G009400, Phvul.011G047600, Phvul.010G071530, Phvul.002G188100, Phvul.008G272500, Phvul.006G076100

Identifier: PWY-5667
Synonyms: CDP-diacylglycerol biosynthesis
Pathway class: CDP-diacylglycerol Biosynthesis
Part of: phosphatidylglycerol biosynthesis II (non-plastidic)
Linked pathways: glycerone phosphate -> glycolysis I (from glucose 6-phosphate); a CDP-diacylglycerol -> cardiolipin biosynthesis I -> phosphatidylserine and phosphatidylethanolamine biosynthesis I
Evidence in the reference record: experimental

Summary (from the reference record of this pathway):
Phospholipids are important membrane components. Most of the phospholipids belong to the category of phosphoglycerides. The simplest phosphoglycerides, which are known as phosphatidates, are composed of a glycerol molecule attached to two fatty acids and one phosphate group. The carboxyl group of each fatty acid is esterified to the hydroxyl groups on carbon-1 and carbon-2 of the glycerol molecule, while the phosphate group is attached to carbon-3 by an ester link. Phosphatidates are precursors for many phosphoglycerides found in animals, plants and yeast, including a phosphatidylinositol, a phosphatidylserine, a phosphatidylethanolamine, and a cardiolipin. As part of the synthesis of these phosphoglycerides, either the phosphatidate or the modifying compound need to be activated by CTP. In some cases, the modifying compound is activated, as in the case of choline and ethanolamine, which form CDP-choline and CDP-ethanolamine, respectively. However, in the case of other compounds, such as L-serine and myo-inositol, the phosphatidate is activated first, forming a CDP-diacylglycerol, which then reacts with the modifying compound to form the phosphoglyceride. In plants, this pathway is found in the cytosol. A variant pathway, CDP-diacylglycerol biosynthesis II operates in the plastid and provides the primary source of phosphatidyl glycerol in the plastids. More information can be found in superpathway of phospholipid biosynthesis II (plants).
